Organism: Nitritalea halalkaliphila LW7. Proteins placed by automatic annotation (unreviewed entries).

Member: beta-ketoacyl-[acyl-carrier-protein] synthase III (EC 2.3.1.180). Genes: fabH (A3SI_14409, I5BZV6)
  malonyl-[ACP] + acetyl-CoA + H(+) = 3-oxobutanoyl-[ACP] + CO2 + CoA [RHEA:12080]
Member: beta-ketoacyl-[acyl-carrier-protein] synthase I (EC 2.3.1.41); beta-ketoacyl-[acyl-carrier-protein] synthase II (EC 2.3.1.179). Genes: A3SI_11019 (I5C2V7)
  a fatty acyl-[ACP] + malonyl-[ACP] + H(+) = a 3-oxoacyl-[ACP] + holo-[ACP] + CO2 [RHEA:22836]
  (9Z)-hexadecenoyl-[ACP] + malonyl-[ACP] + H(+) = 3-oxo-(11Z)-octadecenoyl-[ACP] + holo-[ACP] + CO2 [RHEA:55040]
Other members. Genes: acpP (A3SI_11024, I5C2V8), A3SI_10319 (I5C3K8)

Pathway: fatty acid biosynthesis (lipid metabolism) in Nitritalea halalkaliphila LW7.
